IMP biosynthesis via salvage pathway in Nothocercus julius

Class: Purine metabolism. Proteins placed by automatic annotation (unreviewed entries).

Sub-pathway: IMP from hypoxanthine
Step 1 of 1: hypoxanthine phosphoribosyltransferase (EC 2.4.2.8). Genes: Prtfdc1 (NOTJUL_R01426, A0A7K7VW43)
  IMP + diphosphate = hypoxanthine + 5-phospho-alpha-D-ribose 1-diphosphate [RHEA:17973]

Not placed at a step:
Other members. Genes: Ampd3 (NOTJUL_R06848, A0A7K7VVL3), Ampd1 (NOTJUL_R03406, A0A7K7WHA3), Ampd2 (NOTJUL_R01209, A0A7K7WVM9)
